Organism: Beta vulgaris subsp. vulgaris
Source: MapMan bin assignment (MapMan store resource 534)

Genes assigned to this bin (1):
- bv3_054250_iytt

MapMan bin: External stimuli response > temperature > sensing and signalling > temperature sensor protein (PHY-B)
Identifier: 26.4.1.2
Parent bin: External stimuli response > temperature > sensing and signalling
